Organism: Brassica oleracea

Inferred computationally, by protein orthology, from the curated rice pathway; names of forms and residue numbers follow that pathway's proteins.

Steps:

Step 1: Aspartate aminotransferase
Equation: L-Glu + OA => L-Asp + 2OG
Takes place in: cytosol
Enzyme or catalyst: aspartate transaminase, L-aspartate:2-oxoglutarate transaminase activity (EC 2.6.1.1)
Where:
  L-Glu = L-glutamate(1-)
  OA = oxaloacetate(2-)
  L-Asp = L-aspartate(1-)
  2OG = 2-oxoglutarate(2-)
  aspartate transaminase = any of Homologues of aspartate transaminase (LOC_OS02G14110), Homologues of aspartate transaminase (LOC_OS02G55420), Homologues of aspartate aminotransferase (LOC_OS01G55540), Homologues of aminotransferase (LOC_Os01g65090)
  Homologues of aspartate transaminase (LOC_OS02G14110) = any of LOC106336660, LOC106341740
  Homologues of aspartate transaminase (LOC_OS02G55420) = any of LOC106302007, Bo1g010790
  Homologues of aspartate aminotransferase (LOC_OS01G55540) = any of LOC106322507, Bo00915s040
  Homologues of aminotransferase (LOC_Os01g65090) = any of LOC106337354, LOC106311364
Follows, from another pathway: Asparaginase
Leads on, in another pathway, to: Formation of L-Asn catalyzed by asparagine synthase

Participating genes (8): Bo00915s040, Bo1g010790, LOC106302007, LOC106311364, LOC106322507, LOC106336660, LOC106337354, LOC106341740

Pathway: Aspartate biosynthesis I
Plant Reactome R-BOL-1119281; GO: L-aspartate biosynthetic process (GO:0006532)

Parent pathway: Amino acid biosynthesis